Glycolysis / Gluconeogenesis - Aureimonas sp. SA4125
KEGG pathway auz00010
Organism: Aureimonas sp. SA4125 (Prokaryotes > Bacteria > Alphaproteobacteria > Aureimonas)
Genes are placed on KEGG's reference pathway by orthology. The organism may not use every step.
Class: Metabolism > Carbohydrate metabolism

Glycolysis is the process of converting glucose into pyruvate and generating small amounts of ATP (energy) and NADH (reducing power). It is a central pathway that produces important precursor metabolites: six-carbon compounds of glucose-6P and fructose-6P and three-carbon compounds of glycerone-P, glyceraldehyde-3P, glycerate-3P, phosphoenolpyruvate, and pyruvate. Acetyl-CoA, another important precursor metabolite, is produced by oxidative decarboxylation of pyruvate. When the enzyme genes of this pathway are examined in completely sequenced genomes, the reaction steps of three-carbon compounds from glycerone-P to pyruvate form a conserved core module, which is found in almost all organisms and which sometimes contains operon structures in bacterial genomes. Gluconeogenesis is a synthesis pathway of glucose from noncarbohydrate precursors. It is essentially a reversal of glycolysis with minor variations of alternative paths.

## Gluconeogenesis, oxaloacetate => fructose-6P (module M00003, complete in this genome)
1) Oxaloacetate => Phosphoenolpyruvate. ATP + Oxaloacetate <=> ADP + Phosphoenolpyruvate + CO2 (R00341, EC 4.1.1.49). Catalysed by phosphoenolpyruvate carboxykinase (ATP): pckA (Sa4125_45790).
2) Phosphoenolpyruvate <=> 2-Phospho-D-glycerate. 2-Phospho-D-glycerate <=> Phosphoenolpyruvate + H2O (R00658, EC 4.2.1.11). Catalysed by enolase 1/2/3: eno (Sa4125_22220).
3) 2-Phospho-D-glycerate <=> 3-Phospho-D-glycerate (R01518, EC 5.4.2.11). Catalysed by 2,3-bisphosphoglycerate-dependent phosphoglycerate mutase: gpmA (Sa4125_00630).
4) 3-Phospho-D-glycerate <=> 3-Phospho-D-glyceroyl phosphate. ATP + 3-Phospho-D-glycerate <=> ADP + 3-Phospho-D-glyceroyl phosphate (R01512, EC 2.7.2.3). Catalysed by phosphoglycerate kinase: pgk (Sa4125_04090).
5) 3-Phospho-D-glyceroyl phosphate <=> D-Glyceraldehyde 3-phosphate. D-Glyceraldehyde 3-phosphate + Orthophosphate + NAD+ <=> 3-Phospho-D-glyceroyl phosphate + NADH + H+ (R01061, EC 1.2.1.12). Catalysed by glyceraldehyde 3-phosphate dehydrogenase (phosphorylating): gapA (Sa4125_07480).
6) D-Glyceraldehyde 3-phosphate <=> Glycerone phosphate (R01015, EC 5.3.1.1). Catalysed by triosephosphate isomerase (TIM): tpiA (Sa4125_22260).
7) Glycerone phosphate + D-Glyceraldehyde 3-phosphate <=> D-Fructose 1,6-bisphosphate. D-Fructose 1,6-bisphosphate <=> Glycerone phosphate + D-Glyceraldehyde 3-phosphate (R01068, EC 4.1.2.13). Catalysed by fructose-bisphosphate aldolase, class II: Sa4125_04100; fructose-bisphosphate aldolase, class I: Sa4125_35690.
8) D-Fructose 1,6-bisphosphate => D-Fructose 6-phosphate. D-Fructose 1,6-bisphosphate + H2O <=> D-Fructose 6-phosphate + Orthophosphate (R00762, EC 3.1.3.11). Catalysed by fructose-1,6-bisphosphatase I: fbp (Sa4125_04060); fructose-1,6-bisphosphatase II / sedoheptulose-1,7-bisphosphatase: Sa4125_25770.

## Pyruvate oxidation, pyruvate => acetyl-CoA (module M00307, complete in this genome)
1) Pyruvate + Thiamin diphosphate => 2-(alpha-Hydroxyethyl)thiamine diphosphate. Pyruvate + Thiamin diphosphate <=> 2-(alpha-Hydroxyethyl)thiamine diphosphate + CO2 (R00014, EC 1.2.4.1). Catalysed by pyruvate dehydrogenase E1 component subunit alpha: pdhA (Sa4125_22190); pyruvate dehydrogenase E1 component subunit beta: Sa4125_22180.
2) 2-(alpha-Hydroxyethyl)thiamine diphosphate + Enzyme N6-(lipoyl)lysine <=> [Dihydrolipoyllysine-residue acetyltransferase] S-acetyldihydrolipoyllysine + Thiamin diphosphate (R03270, EC 1.2.4.1). Catalysed by pyruvate dehydrogenase E1 component subunit alpha: pdhA; pyruvate dehydrogenase E1 component subunit beta: Sa4125_22180.
3) [Dihydrolipoyllysine-residue acetyltransferase] S-acetyldihydrolipoyllysine <=> Acetyl-CoA + Enzyme N6-(dihydrolipoyl)lysine. Acetyl-CoA + Enzyme N6-(dihydrolipoyl)lysine <=> CoA + [Dihydrolipoyllysine-residue acetyltransferase] S-acetyldihydrolipoyllysine (R02569, EC 2.3.1.12). Catalysed by pyruvate dehydrogenase E2 component (dihydrolipoyllysine-residue acetyltransferase): pdhC (Sa4125_22170).
Alternative to steps 1-3: Pyruvate => Acetyl-CoA. Pyruvate + CoA + NAD+ <=> Acetyl-CoA + CO2 + NADH + H+ (R00209, EC 1.2.1.104). Catalysed by pyruvate dehydrogenase E1 component subunit alpha: pdhA; pyruvate dehydrogenase E1 component subunit beta: Sa4125_22180; dihydrolipoyl dehydrogenase: lpdA1 (Sa4125_22150), lpdA2 (Sa4125_43410); pyruvate dehydrogenase E2 component (dihydrolipoyllysine-residue acetyltransferase): pdhC.
4) Enzyme N6-(dihydrolipoyl)lysine <=> Enzyme N6-(lipoyl)lysine. Enzyme N6-(dihydrolipoyl)lysine + NAD+ <=> Enzyme N6-(lipoyl)lysine + NADH + H+ (R07618, EC 1.8.1.4). Catalysed by dihydrolipoyl dehydrogenase: lpdA1, lpdA2.

## Glycolysis (Embden-Meyerhof pathway), glucose => pyruvate (module M00001, partly present)
1) alpha-D-Glucose => alpha-D-Glucose 6-phosphate. ATP + alpha-D-Glucose <=> ADP + alpha-D-Glucose 6-phosphate (R01786, EC 2.7.1.2). Catalysed by glucokinase: glk (Sa4125_00660).
2) alpha-D-Glucose 6-phosphate <=> D-Fructose 6-phosphate (R13199, EC 5.3.1.9). Catalysed by glucose-6-phosphate isomerase: pgi (Sa4125_03800).
3) D-Fructose 6-phosphate => D-Fructose 1,6-bisphosphate. Reaction R00756 or R05805. No gene is listed for this step.
4) D-Fructose 1,6-bisphosphate <=> Glycerone phosphate + D-Glyceraldehyde 3-phosphate. Reaction R01068 (Sa4125_04100, Sa4125_35690), as in step 7 of module M00003.
5) Glycerone phosphate <=> D-Glyceraldehyde 3-phosphate. Reaction R01015 (tpiA), as in step 6 of module M00003.
6) D-Glyceraldehyde 3-phosphate <=> 3-Phospho-D-glyceroyl phosphate. Reaction R01061 (gapA), as in step 5 of module M00003.
7) 3-Phospho-D-glyceroyl phosphate <=> 3-Phospho-D-glycerate. Reaction R01512 (pgk), as in step 4 of module M00003.
8) 3-Phospho-D-glycerate <=> 2-Phospho-D-glycerate. Reaction R01518 (gpmA), as in step 3 of module M00003.
9) 2-Phospho-D-glycerate <=> Phosphoenolpyruvate. Reaction R00658 (eno), as in step 2 of module M00003.
10) Phosphoenolpyruvate => Pyruvate. ATP + Pyruvate <=> ADP + Phosphoenolpyruvate (R00200, EC 2.7.1.40). Catalysed by pyruvate kinase: Sa4125_10550.

## Further reactions
alpha-D-Glucose <=> beta-D-Glucose (R01602, EC 5.1.3.3). Catalysed by aldose 1-epimerase: Sa4125_01500.
beta-D-Glucose => beta-D-Glucose 6-phosphate. ATP + beta-D-Glucose <=> ADP + beta-D-Glucose 6-phosphate (R01600, EC 2.7.1.2). Catalysed by glucokinase: glk.
alpha-D-Glucose 6-phosphate <=> beta-D-Glucose 6-phosphate (R02739, EC 5.3.1.9). Catalysed by glucose-6-phosphate isomerase: pgi.
alpha-D-Glucose 6-phosphate <=> beta-D-Fructose 6-phosphate (R02740, EC 5.3.1.9). Catalysed by glucose-6-phosphate isomerase: pgi.
Pyruvate <=> Phosphoenolpyruvate. ATP + Pyruvate + Orthophosphate <=> AMP + Phosphoenolpyruvate + Diphosphate (R00206, EC 2.7.9.1). Catalysed by pyruvate, orthophosphate dikinase: ppdK (Sa4125_06600).
Acetate => Acetyl-CoA. ATP + Acetate + CoA <=> AMP + Diphosphate + Acetyl-CoA (R00235, EC 6.2.1.1). Catalysed by acetyl-CoA synthetase: acsA (Sa4125_43800).
Ethanol <=> Acetaldehyde. Ethanol + NAD+ <=> Acetaldehyde + NADH + H+ (R00754, EC 1.1.1.1). Catalysed by S-(hydroxymethyl)glutathione dehydrogenase / alcohol dehydrogenase: adhC (Sa4125_09980).
D-Glucose 1-phosphate <=> alpha-D-Glucose 6-phosphate (R00959, EC 5.4.2.2). Catalysed by phosphoglucomutase: pgm (Sa4125_03760).
Ethanol <=> Acetaldehyde. Ethanol + 2 Ferricytochrome cL <=> Acetaldehyde + 2 Ferrocytochrome cL + 2 H+ (R09127, EC 1.1.2.7). Catalysed by methanol dehydrogenase (cytochrome c) subunit 1: xoxF (Sa4125_26920); methanol dehydrogenase (cytochrome c) subunit 2: Sa4125_26950.

## Modules complete in this genome
Glycolysis, core module involving three-carbon compounds (M00002)
Gluconeogenesis, oxaloacetate => fructose-6P (M00003)
Pyruvate oxidation, pyruvate => acetyl-CoA (M00307)
